# Cell division > cell cycle organisation > cell cycle control > CYCLIN-dependent protein kinase complex > scaffolding component CKS

Organism: Marchantia polymorpha
Source: MapMan bin assignment (MapMan store resource 538)

Genes assigned to this bin (1):
- mapoly0001s0011

Identifier: 13.2.1.2.8
Parent bin: Cell division > cell cycle organisation > cell cycle control > CYCLIN-dependent protein kinase complex
